A KEGG organism pathway
Organism: Roseimaritima multifibrata (Prokaryotes > Bacteria > Planctomycetota > Roseimaritima)
Genes are placed on KEGG's reference pathway by orthology. The organism may not use every step.

Reactions:
* 5-Fluoromuconolactone => 2-Maleylacetate. 5-Fluoromuconolactone + H2O <=> 2-Maleylacetate + Hydrofluoric acid (R08120, EC 3.1.1.45). Catalysed by carboxymethylenebutenolidase: clcD (FF011L_05980), FF011L_28030.
* 4-Fluoromuconolactone => 2-Maleylacetate. 4-Fluoromuconolactone + H2O <=> 2-Maleylacetate + Hydrofluoric acid (R08121, EC 3.1.1.45). Catalysed by carboxymethylenebutenolidase: clcD, FF011L_28030.

The pathway described above: Fluorobenzoate degradation - Roseimaritima multifibrata
KEGG pathway rml00364
Class: Metabolism > Xenobiotics biodegradation and metabolism
